XMP biosynthesis via salvage pathway in Paenibacillus sambharensis

Class: Purine metabolism. Proteins placed by automatic annotation (unreviewed entries).

Sub-pathway: XMP from xanthine
Step 1 of 1: xanthine phosphoribosyltransferase (EC 2.4.2.22). Genes: xpt (DNH61_11190, A0A2W1L6Y2)
  XMP + diphosphate = xanthine + 5-phospho-alpha-D-ribose 1-diphosphate [RHEA:10800]
